Glycogen biosynthesis in Sphingomonas paucimobilis NBRC 13935

Class: Glycan biosynthesis. Proteins placed by automatic annotation (unreviewed entries).

Member: glucose-1-phosphate adenylyltransferase (EC 2.7.7.27). Genes: glgC (SP6_01_00410, A0A0C9N787)
  alpha-D-glucose 1-phosphate + ATP + H(+) = ADP-alpha-D-glucose + diphosphate [RHEA:12120]
Member: starch synthase (EC 2.4.1.21). Genes: glgA (SP6_01_00400, A0A0C9MME7)
  [(1->4)-alpha-D-glucosyl](n) + ADP-alpha-D-glucose = [(1->4)-alpha-D-glucosyl](n+1) + ADP + H(+) [RHEA:18189]
Other members. Genes: glgB (SP6_01_00420, A0A0C9NB24)
